# Efferocytosis - Patella vulgata (common limpet)
KEGG pathway pvul04148
Organism: Patella vulgata (common limpet) (Eukaryotes > Animals > other Protostomes > Mollusks)
The steps and any description are KEGG's general ones. This genome's genes are matched to them by orthology.
Only part of this genome's gene assignments is listed here.
Class: Cellular Processes > Transport and catabolism

Interactions and regulation (reference wiring, genes placed by orthology):
  Key: -> activation, -| inhibition, => induced expression, =| repressed expression, --- binding, -+- dissociation, ..> indirect effect, -/- lost interaction, ... state change.
  126810934 [CASP3]/126825563 [CASP3] -| 126829391 [DRS2]
  126829391 [DRS2] --- 126825641 [TMEM30]
  126829391 [DRS2] ... Phosphatidylserine
  130010785 [ANO5]/126828215 [ANO7] ... Phosphatidylserine
  Phosphatidylserine --- 126824440 [MFGE8]; 126826678 [STAB2]
  126824440 [MFGE8] --- 126831533 [ITGAV]
  126826678 [STAB2] --- 126820669 [GULP1]
  126820669 [GULP1] -> 126812443 [RAC1]/126831683 [RAC1]
  126812443 [RAC1]/126831683 [RAC1] -> 126819203 [ABCA1]
  126817726 [CALR] --- 126832358 [LRP1]
  126832358 [LRP1] --- 126820669 [GULP1]
  126814924 [MEGF10_11]/126817556 [MEGF10_11] --- 126820669 [GULP1]
  126818809 [JAK2] phosphorylates 126824076 [ERK]
  126828385 [MAP2K1] phosphorylates 126824076 [ERK]
  126824076 [ERK] => 126828648 [PTGS2]; 126824764 [ATP2A] (indirect effect)
  126828648 [PTGS2] -> Prostaglandin E2 (indirect effect)
  Prostaglandin E2 -> 126818535 [PTGER4] group (126818535 [PTGER4], 126819095 [PTGER4], 126819428 [PTGER4], 126819436 [PTGER4])
  126824764 [ATP2A] -| 126811891 [CAMK2] (indirect effect)
  126811891 [CAMK2] phosphorylates 126828751 [P38]
  126828751 [P38] phosphorylates 126826738 [MAPKAPK2]
  126824752 [CRK] -> 126808812 [DOCK1] (binding/association)
  126808812 [DOCK1] -> 126812443 [RAC1]/126831683 [RAC1]
  126816603 [ELMO1] --- 126808812 [DOCK1]
  126832587 [RAB5B] --- 126823632 [VPS3] group (126823632 [VPS3], 126821050 [VPS8], 126824098 [VPS11], 126822285 [VPS16], 130013102 [VPS18], 126825708 [VPS33A])
  S-Adenosyl-L-methionine -> 126812344 [DNMT3]
  126812344 [DNMT3] -| 126826826 [DUSP2S] (indirect effect)
  126826826 [DUSP2S] -| 126824076 [ERK]
  NAD+ -> 126810009 [SIRT1]
  126810009 [SIRT1] -> 126815181 [PBX1]
  126827857 [PQLC2] ... L-Arginine
  126824098 [VPS11] group (126824098 [VPS11], 126822285 [VPS16], 130013102 [VPS18], 126825708 [VPS33A], 126821344 [VPS39], 126831458 [VPS41]) --- 126828692 [RAB7A]
  126809562 [LIPA] -> 126831470 [NR1C3]
  126831470 [NR1C3] --- 126829615 [RXRA]
  126831470 [NR1C3] => 126824440 [MFGE8]

Genes:
  126815156: ubiquinol-cytochrome c reductase iron-sulfur subunit [K00411; EC 7.1.1.8]
  126809562: lysosomal acid lipase/cholesteryl ester hydrolase [K01052; EC 3.1.1.13]
  126820942: arginase, hepatic [K01476; EC 3.5.3.1]
  126818621: ornithine decarboxylase [K01581; EC 4.1.1.17]
  126810934: caspase-3 [K02187; EC 3.4.22.56]
  126825563: caspase-2 [K02187; EC 3.4.22.56]
  126818535: prostaglandin E2 receptor EP4 subtype [K04261]
  126819095: prostaglandin E2 receptor EP4 subtype isoform X1 [K04261]
  126819428: prostaglandin E2 receptor EP4 subtype [K04261]
  126819436: prostaglandin E2 receptor EP4 subtype [K04261]
  126828385: mitogen-activated protein kinase kinase 1 [K04368; EC 2.7.12.2]
  126824076: mitogen-activated protein kinase 1/3 [K04371; EC 2.7.11.24]
  126812443: ras-related C3 botulinum toxin substrate 1 [K04392]
  126831683: ras-related C3 botulinum toxin substrate 2 [K04392]
  126811110: caspase-3 [K04397; EC 3.4.22.60]
  126811112: caspase-3 [K04397; EC 3.4.22.60]
  126824752: C-crk adapter molecule crk [K04438]
  126828751: p38 MAP kinase [K04441; EC 2.7.11.24]
  126826738: mitogen-activated protein kinase-activated protein kinase 2 [K04443; EC 2.7.11.1]
  126818809: Janus kinase 2 [K04447; EC 2.7.10.2]
  126826826: dual specificity protein phosphatase [K04459; EC 3.1.3.16, 3.1.3.48]
  126811891: calcium/calmodulin-dependent protein kinase (CaM kinase) II [K04515; EC 2.7.11.17]
  126832358: low-density lipoprotein receptor-related protein 1 [K04550]
  126809754: sphingosine kinase [K04718; EC 2.7.1.91]
  126819203: phospholipid-transporting ATPase ABCA1 isoform X1 [K05641]
  126817852: focal adhesion kinase 1 [K05725; EC 2.7.10.2]
  126824764: P-type Ca2+ transporter type 2A [K05853; EC 7.2.2.10]
  126831533: integrin alpha-V isoform X4 [K06487]
  126817065: basigin [K06535]
  126815554: disintegrin and metalloproteinase domain-containing protein 10 isoform X1 [K06704; EC 3.4.24.81]
  126826804: tyrosine-protein phosphatase non-receptor type 11 [K07293; EC 3.1.3.48]
  126816024: glucose transporter type 1 isoform X1 [K07299]
  126817916: solute carrier family 2, facilitated glucose transporter member 1 [K07299]
  126827131: solute carrier family 2, facilitated glucose transporter member 3 isoform X1 [K07299]
  126828649: solute carrier family 2, facilitated glucose transporter member 1 isoform X1 [K07299]
  130010382: solute carrier family 2, facilitated glucose transporter member 1-like isoform X1 [K07299]
  126809729: ras-related protein Rab-14 [K07881]
  126832587: ras-related protein Rab-5B [K07888]
  126828692: ras-related protein Rab-7a [K07897; EC 3.6.5.2]
  126817726: calreticulin [K08057]
  126822345: hypoxia-inducible factor 1 alpha [K08268]
  126829615: retinoid X receptor alpha [K08524]
  126831470: nuclear hormone receptor E75 isoform X1 [K08530]
  126810357: carnitine O-palmitoyltransferase 1, liver isoform isoform X1 [K08765; EC 2.3.1.21]
  126815460: carnitine O-palmitoyltransferase 1, liver isoform [K08765; EC 2.3.1.21]
  126819492: aryl hydrocarbon receptor nuclear translocator [K09097]
  126815181: pre-B-cell leukemia transcription factor 1 [K09355]
  126819550: cholesterol 25-hydroxylase-like protein 1, member 2 [K10223; EC 1.14.99.38]
  126810009: NAD-dependent protein deacetylase sirtuin 1 [K11411; EC 2.3.1.286]
  126828648: prostaglandin-endoperoxide synthase 2 [K11987; EC 1.14.99.1]
  126816603: engulfment and cell motility protein 1 [K12366]
  126808812: dedicator of cytokinesis protein 1 [K13708]
  126829391: phospholipid-transporting ATPase [K14802; EC 7.6.2.1]
  126810577: calcium-independent phospholipase A2 [K16343; EC 3.1.1.4]
  126824440: lactadherin [K17253]
  126812344: DNA (cytosine-5)-methyltransferase 3 [K17398; EC 2.1.1.37]
  126826678: stabilin-2 [K19013]
  130010785: anoctamin-5 [K19480]
  126828215: anoctamin-7 [K19501]
  126823632: transforming growth factor-beta receptor-associated protein 1 [K20177]
  126821050: vacuolar protein sorting-associated protein 8 homolog [K20178]
  126824098: vacuolar protein sorting-associated protein 11 homolog [K20179]
  126822285: vacuolar protein sorting-associated protein 16 homolog [K20180]
  130013102: vacuolar protein sorting-associated protein 18 homolog [K20181]
  126825708: vacuolar protein sorting-associated protein 33A isoform X1 [K20182]
  126821344: vam6/Vps39-like protein [K20183]
  126831458: vacuolar protein sorting-associated protein 41 homolog [K20184]
  126820669: PTB domain-containing engulfment adapter protein 1 isoform X1 [K23285]
  126827857: lysosomal amino acid transporter 1 homolog [K23678]
  126814924: multiple epidermal growth factor-like domains protein 10 isoform X1 [K24068]
  126817556: protein draper [K24068]
  126825641: cell cycle control protein 50 [K26935]
